MapMan bin: Protein modification > phosphorylation > CMGC protein kinase superfamily > CDK protein kinase families > protein kinase (CDKG)
Species: Asparagus officinalis
Database: MapMan bin assignment (PLAZA 5.0)
Identifier: 18.4.3.1.7
Parent bin: Protein modification > phosphorylation > CMGC protein kinase superfamily > CDK protein kinase families

Genes assigned to this bin (2):
- evm.TU.AsparagusV1_09.618.V1.1
- evm.TU.AsparagusV1_04.2001.V1.1
